Protein modification > phosphorylation > protein aspartate phosphatase superfamily > FCP phosphatase families > subcluster I phosphatase
Lolium perenne, MapMan bin assignment (PLAZA 5.0)

Identifier: 18.4.26.1.7
Parent bin: Protein modification > phosphorylation > protein aspartate phosphatase superfamily > FCP phosphatase families

Genes assigned to this bin (2):
- V3.Lp_chr2_0G12726
- V3.Lp_chr4_0G5248
